Organism: Rattus norvegicus (translated from human by orthology)

Regulation collected from pathway and interaction resources:
Dock2 activates [this gene product] [HINT, HPRD, Wang; PMID 10559471, 14737186]
Rap1gds1 activates [this gene product] [SIGNOR; PMID 21242305]
Sh3rf1 (E3 ubiquitin-protein ligase SH3RF1) activates [this gene product] [SIGNOR; PMID 9482736]
Signalling regulators without a cited paper, each activates [this gene product]: A6HW17, A6I2C5, A6I5C4, A6JZ71, Arhgef4, Arhgef6, Ctnnd1, Elmo1, Pik3ca, Pik3cd, Pik3cg, Pik3r2, Pik3r5, Prex1, Ptk2b, Ralgds, Tiam1, Tiam2, Vav1, Vav2 [Wang]; Src [KEGG-MEDICUS]; Vav3 [KEGG, Wang]
Signalling regulators without a cited paper, each inhibits [this gene product]: Ralbp1, Rhoa [Wang]
Jun (Transcription factor Jun) induces transcription of [this gene product] [NTNU.Curated; PMID 19376210]
Binding partners, no direction known: Actb [HPRD, SPIKE; PMID 11027608, 16189514]; Arfip2 [HINT, HPRD, HuRI, SPIKE; PMID 11346801, 16189514]; Arhgdia [HINT, HPRD, InnateDB, Lit-BM-17, SPIKE; PMID 11368848, 11513578, 9490022, 16189514]; Arhgdib [HINT, HPRD, SPIKE; PMID 10655614]; Cdc42 [HPRD, SPIKE; PMID 9748241, 16189514]; Cul1 [HPRD, SPIKE; PMID 11445862, 16189514]; Def6 [HPRD, SPIKE; PMID 15023524, 16189514]; Gdi1 [HPRD, SPIKE; PMID 9490022, 16713569]; Ncf2 [HINT, HPRD, Lit-BM-17, SPIKE; PMID 11090627, 8550629, 9624165, 9642115, 16189514]; Pld2 [DIP, IntAct; PMID 22106281]

Target: Rac2
Identifier: A0A8I6A1P8